Paraburkholderia_fungorum_MAG_02_testmultiplegenomes (TheMEMOLab/SalmonMicrobialGenomeAtlas_SMGA): genome-scale metabolic model of Paraburkholderia fungorum
File Paraburkholderia_fungorum_MAG_02_testmultiplegenomes.mat in the GitHub repository TheMEMOLab/SalmonMicrobialGenomeAtlas_SMGA.
Created by DEMETER, Molecular Systems Physiology group

The model has 1413 reactions, 1268 metabolites and 1518 genes. Metabolites by compartment: cytosol 1140, extracellular space 128.

Subsystems (reactions, genes):
- Glycerophospholipid metabolism: 149, 30
- Transport, extracellular: 143, 291
- Exchange/demand reaction: 135, 113
- Fatty acid synthesis: 95, 82
- Nucleotide interconversion: 64, 46
- Arginine and proline metabolism: 36, 44
- Cell wall biosynthesis: 33, 27
- Lipopolysaccharide biosynthesis: 30, 16
- Valine, leucine, and isoleucine metabolism: 27, 48
- Glycine, serine, alanine, and threonine metabolism: 27, 58
- Glycolysis/gluconeogenesis: 27, 59
- Pentose phosphate pathway: 26, 41
- Vitamin B12 metabolism: 26, 26
- Pyruvate metabolism: 24, 56
- Folate metabolism: 23, 28
- Reactions with no subsystem: 23, 64
- Methionine and cysteine metabolism: 21, 41
- Phenylalanine metabolism: 20, 46
- Glyoxylate and dicarboxylate metabolism: 19, 53
- Ubiquinone and other terpenoid-quinone biosynthesis: 19, 8
- Fatty acid oxidation: 18, 25
- Peptide metabolism: 18, 5
- NAD metabolism: 18, 18
- Histidine metabolism: 18, 42
- Pyrimidine catabolism: 17, 17
- Citric acid cycle: 17, 22
- Terpenoid backbone biosynthesis: 17, 15
- Tryptophan metabolism: 16, 29
- Pentose and glucuronate interconversions: 14, 17
- Tyrosine metabolism: 14, 39
- Purine synthesis: 14, 14
- Starch and sucrose metabolism: 14, 9
- Lysine metabolism: 12, 21
- Aminosugar metabolism: 12, 19
- Butanoate metabolism: 11, 35
- Vitamin B6 metabolism: 11, 7
- CoA synthesis: 11, 12
- Fructose and mannose metabolism: 11, 13
- Benzoate degradation: 10, 21
- Ascorbate and aldarate metabolism: 10, 11
- Glutamate metabolism: 10, 23
- Sulfur metabolism: 10, 18
- Purine catabolism: 9, 16
- Alanine and aspartate metabolism: 9, 23
- Thiamine metabolism: 9, 8
- Heme synthesis: 9, 9
- Propanoate metabolism: 8, 29
- Pyrimidine synthesis: 8, 11
- Vitamin B2 metabolism: 8, 12
- Inositol phosphate metabolism: 7, 7
- Glutathione metabolism: 7, 15
- Urea cycle: 7, 18
- Galactose metabolism: 7, 12
- Biotin metabolism: 6, 6
- Beta-alanine metabolism: 5, 20
- Nucleotide salvage pathway: 4, 5
- Cholesterol metabolism: 4, 3
- Aminobenzoate degradation: 3, 5
- Methane metabolism: 3, 4
- Nitrogen metabolism: 3, 2
- Nucleotide sugar metabolism: 3, 4
- Others: 3, 10
- ROS detoxification: 3, 8
- Unassigned: 3, 4
- Phosphonate and phosphinate metabolism: 2, 6
- Tetrahydrobiopterin metabolism: 2, 4
- Selenoamino acid metabolism: 2, 2
- Caprolactam degradation: 1, 3
- Miscellaneous: 1, 4
- Inorganic ion metabolism: 1, 2
- Geraniol degradation: 1, 2
- Biosynthesis of siderophore group nonribosomal peptides: 1, 3
- Oxidative phosphorylation: 1, 3
- Histone phosphorylation: 1, 1
- Carbon fixation in photosynthetic organisms: 1, 1
- CoA catabolism: 1, 1